AGORA2 Acetivibrio cellulolyticus CD2: Pyrimidine catabolism
Organism: Acetivibrio cellulolyticus CD2
7 reactions and 6 genes.

1. DCMP Deaminase, EC 3.5.4.12
   dCMP + Water + proton ⇌ dUMP + Ammonium  (cytosol)
   Genes: ACECE_RS0207790

2. Deoxycytidine Deaminase, EC 3.5.4.5
   Deoxycytidine + Water + proton → Deoxyuridine + Ammonium  (cytosol)
   Genes: ACECE_RS0219780 or ACECE_RS0215960

3. DUTP Diphosphatase, EC 3.6.1.-, 3.6.1.23, 3.6.1.9
   dUTP + Water → dUMP + proton + Diphosphate  (cytosol)
   Genes: ACECE_RS0209925

4. P1,P4-Bis(5-nucleosyl)-tetraphosphate nucleotidohydrolase, EC 3.6.1.17
   Water + P1,P4-Bis(5-uridyl) tetraphosphate; UppppU ⇌ 2 proton + UMP + UTP  (cytosol)
   Genes: ACECE_RS0213470

5. Cytidine Deaminase, EC 3.5.4.5
   Cytidine + Water + proton → Ammonium + Uridine  (cytosol)
   Genes: ACECE_RS0215960 or ACECE_RS0219780

6. Pyrimidine-Nucleoside Phosphorylase (Uracil), EC 2.4.2.2, 2.4.2.3
   hydrogenphosphate + Uridine ⇌ alpha-D-Ribose 1-phosphate + uracil  (cytosol)
   Genes: ACECE_RS0218380

7. pyrimidine-nucleoside phosphorylase (cytosine), EC 2.4.2.2
   cytosine + alpha-D-Ribose 1-phosphate → Cytidine + hydrogenphosphate  (cytosol)
   Genes: ACECE_RS0218380

Genes: ACECE_RS0215960, ACECE_RS0219780, ACECE_RS0207790, ACECE_RS0209925, ACECE_RS0218380, ACECE_RS0213470